A KEGG organism pathway
Organism: Corynebacterium phocae (Prokaryotes > Bacteria > Actinomycetota > Corynebacterium)
Derived from the reference map by orthology, which does not show that the pathway is active here.

Reaction sequence 1 (genes listed for only part of it):
1. Pyruvate => (R)-2-Methylmalate. Reaction R07399. No gene is listed for this step.
2. (R)-2-Methylmalate <=> 2-Methylmaleate. (R)-2-Methylmalate <=> 2-Methylmaleate + H2O (R03896, EC 4.2.1.35). Catalysed by 3-isopropylmalate/(R)-2-methylmalate dehydratase large subunit: CPHO_06660; 3-isopropylmalate/(R)-2-methylmalate dehydratase small subunit: CPHO_06655.
3. 2-Methylmaleate <=> D-erythro-3-Methylmalate. 2-Methylmaleate + H2O <=> D-erythro-3-Methylmalate (R03898, EC 4.2.1.35). Catalysed by 3-isopropylmalate/(R)-2-methylmalate dehydratase large subunit: CPHO_06660; 3-isopropylmalate/(R)-2-methylmalate dehydratase small subunit: CPHO_06655.
4. D-erythro-3-Methylmalate <=> 2-Oxobutanoate. 2-Oxobutanoate + CO2 + NADH + H+ <=> D-erythro-3-Methylmalate + NAD+ (R00994, EC 1.1.1.85). Catalysed by 3-isopropylmalate dehydrogenase: CPHO_06950.

Further reactions:
Pyruvate => (S)-2-Acetolactate. (S)-2-Acetolactate + CO2 <=> 2 Pyruvate (R00226, EC 2.2.1.6). Catalysed by acetolactate synthase I/II/III large subunit: CPHO_07265; acetolactate synthase I/III small subunit: CPHO_07260.
(S)-2-Acetolactate => (R)-Acetoin. (S)-2-Acetolactate <=> (R)-Acetoin + CO2 (R02948, EC 4.1.1.5). Catalysed by acetolactate decarboxylase: CPHO_00555.

Compounds on the reference map, across all species:
Pyruvate; Acetyl-CoA; L-Glutamate; 2-Oxoglutarate; Acetate; Glyoxylate; Propanoyl-CoA; 2-Oxobutanoate; cis-Aconitate; Itaconate; Itaconyl-CoA; 4-Methylene-L-glutamate; (R)-Acetoin; (3S)-Citramalyl-CoA; 4-Methylene-L-glutamine; Mesaconate; 2-Methylmaleate; trans-Aconitate; (R)-2-Methylmalate; (S)-2-Methylmalate; 2-Hydroxyglutarate; Propanoyl phosphate; L-threo-3-Methylaspartate; (S)-2-Acetolactate; L-erythro-3-Methylmalyl-CoA; 2-Methylfumaryl-CoA; L-threo-3-Methylmalate; Methyloxaloacetate; D-threo-3-Methylmalate; D-erythro-3-Methylmalate; Parapyruvate; 4-Hydroxy-4-methylglutamate; 4-Methylene-2-oxoglutarate; 4-Methyl-L-glutamate; 2-Hydroxyparaconate

This pathway is C5-Branched dibasic acid metabolism - Corynebacterium phocae.
KEGG pathway cpho00660
Class: Metabolism > Carbohydrate metabolism

Related pathways:
Glycolysis / Gluconeogenesis; Citrate cycle (TCA cycle); Alanine, aspartate and glutamate metabolism; Valine, leucine and isoleucine biosynthesis; Pyruvate metabolism; Propanoate metabolism; Nicotinate and nicotinamide metabolism
